DUMP biosynthesis in Natranaerovirga pectinivora

Class: Pyrimidine metabolism. Proteins placed by automatic annotation (unreviewed entries).

Sub-pathway: dUMP from dCTP
Step 1 of 1: dCTP deaminase (dUMP-forming) (EC 3.5.4.30). Genes: dcd (EDC18_1033, A0A4R3MNZ4)
  dCTP + 2 H2O = dUMP + NH4(+) + diphosphate [RHEA:19205]

Sub-pathway: dUMP from dCTP (dUTP route)
Step 2 of 2: dUTP diphosphatase (EC 3.6.1.23). Genes: dut (EDC18_104193, A0A4R3MKQ1)
  dUTP + H2O = dUMP + diphosphate + H(+) [RHEA:10248]
